Type II secretion/Type IV pili in Microbacteriaceae bacterium SG E 30 P1

Genome GCA_020535405.1 (Actinomycetota); 6 of 27 orthologous groups present.

- GspE, Type II secretion system/type IV pilus assembly ATPase GspE/PulE/PilB (COG2804): LH407_05675 (UDF14350.1, 555 aa)
- GspF, Type II secretion system/type IV pilus membrane platform protein GspF/PulF/PilC (COG1459): LH407_05660 (UDF14347.1, 414 aa)
- GspL, Type II secretion system/type IV pilus alignment protein GspL/PulL/PilM (COG4972): LH407_05630 (UDF14343.1, 332 aa)
- GspO, Type II secretion system/type IV prepilin peptidase GspO/PulO/PilD (COG1989): LH407_03395 (UDF13915.1, 176 aa), LH407_05635 (UDF14681.1, 276 aa)
- PilO, Type II secretion system/type IV pilus alignment protein PilO (COG3167): LH407_05620 (UDF14341.1, 256 aa)
- PilT, Type IV pilus retraction ATPase PilT/PilU (COG2805): LH407_05665 (UDF14348.1, 371 aa)
Not found in this genome: EpsS (COG6003), FimT (COG4970), GspC (COG3031), GspD (COG1450), GspM (COG3166), GspN (COG6001), GspO (COG2165), GspS (COG6002), ComE (COG4796), PulJ (COG4795), FimV (COG3170), PilA (COG4969), PilE (COG4968), PilF (COG3063), PilJ (COG6004), PilV (COG4967), PilW (COG4966), PilX (COG4726), PilY1 (COG3419), PilX2 (COG6006), PilY2 (COG6005)
